Vancomycin resistance - Bordetella pertussis 137
KEGG pathway bpeu01502
Organism: Bordetella pertussis 137 (Prokaryotes > Bacteria > Betaproteobacteria > Bordetella)
Derived from the reference map by orthology, which does not show that the pathway is active here.
Class: Human Diseases > Drug resistance: antimicrobial

Vancomycin (VCM) is a glycopeptide antibiotic agent that inhibits the synthesis of peptidolgycan in the production of bacterial cell walls. It is active in most Gram-positive bacteria and acts by binding to the D-Ala-D-Ala C-terminus of pentapeptide, thus blocking the addition of subunits to the peptidoglycan backbone. The resistance to VCM was first described among enterococci in the late 1980s in Europe. Subsequently, vancomycin-resistant enteococci (VRE) have been observed in many countries. The genes encoding resistance are carried on plasmids that can tranfer themselves from cell to cell and on tranponsons that can jump from plamids to the chromosome. Up to now, at least six resistance operon types are characterized, namely VanA, VanB, VanC, VanD, VanE and VanG. The VanA and VanB operons are detected on plasmids or in the chromosome, whereas the rest are found in the chromosome. In addition, Streptomyces, which is non-pathogenic, non-glycopeptide-producing actinomycete, also shows high-level resistance to VCM. In Streptomyces, novel genes (vanK and vanJ) are characterized with no counterparts found in the resistance clusters of pathogenic bacteria. The expression of vancomycin resistance pathway is induced by the VanS-VanR two component system, and D-Ala-D-Lac or D-Ala-D-Ser dipsipeptides are formed in place of D-Ala-D-Ala dipeptide. Thus, VCM cannot bind to pentadepsipeptide[D-Lac] or pentadepsipeptide[D-Ser]. The D-Ala-D-Lac variation shows high levels of resistance to VCM, especially in VanA type, wheras the D-Ala-D-Ser variation shows low levels of resistance. The modified pepidoglycan can interact with cross-linking enzymes (PBPs), thus cell wall is successfully formed.

Genes:
* ddl (Q425_23340): D-alanine--D-alanine ligase [K01921; EC 6.3.2.4]
* alr (Q425_16810): alanine racemase [K01775; EC 5.1.1.1]
* dadX (Q425_26910): alanine racemase [K01775; EC 5.1.1.1]
* mraY (Q425_23290): phospho-N-acetylmuramoyl-pentapeptide-transferase [K01000; EC 2.7.8.13]
* murG (Q425_23320): undecaprenyldiphospho-muramoylpentapeptide beta-N-acetylglucosaminyltransferase [K02563; EC 2.4.1.227]
